AMP biosynthesis via de novo pathway in Izhakiella capsodis

Class: Purine metabolism. Proteins placed by automatic annotation (unreviewed entries).

Sub-pathway: AMP from IMP
Step 1 of 2: adenylosuccinate synthase (EC 6.3.4.4). Genes: purA (SAMN05216516_10251, A0A1I4VSB3)
  IMP + L-aspartate + GTP = N(6)-(1,2-dicarboxyethyl)-AMP + GDP + phosphate + 2 H(+) [RHEA:15753]
Step 2 of 2: adenylosuccinate lyase (EC 4.3.2.2). Genes: SAMN05216516_101346 (A0A1I4UTS3)
  N(6)-(1,2-dicarboxyethyl)-AMP = fumarate + AMP [RHEA:16853]
  (2S)-2-[5-amino-1-(5-phospho-beta-D-ribosyl)imidazole-4-carboxamido]succinate = 5-amino-1-(5-phospho-beta-D-ribosyl)imidazole-4-carboxamide + fumarate [RHEA:23920]
